Organism: Sequoiadendron giganteum
Source: MapMan bin assignment (PLAZA 5.0)

Genes assigned to this bin (1):
- SEGI_38009

MapMan bin: Amino acid metabolism > biosynthesis > aspartate family > aspartate-derived amino acids > homoserine kinase
Identifier: 4.1.2.2.5
Parent bin: Amino acid metabolism > biosynthesis > aspartate family > aspartate-derived amino acids
